Organism: Panicum hallii
Source: MapMan bin assignment (PLAZA 5.0)

Ligase (2):
Pahal.4G273200, Pahal.9G317600

Ligase (2):
Pahal.2G140700, Pahal.3G119900

Ligase (2):
Pahal.1G419800, Pahal.4G069000

Ligase (3):
Pahal.3G069850, Pahal.5G452400, Pahal.9G114600

Ligase (2):
Pahal.4G191400, Pahal.9G175000

Ligase (5):
Pahal.5G111000, Pahal.9G553600, Pahal.1G393400, Pahal.1G393450, Pahal.9G559100

Ligase (1):
Pahal.3G450400

Ligase heterodimer (2):
Pahal.1G407700, Pahal.3G120300

Ligase (2):
Pahal.3G415400, Pahal.2G035300

Ligase (2):
Pahal.8G231000, Pahal.9G566500

Ligase (3):
Pahal.2G430100 Pahal.3G008900 Pahal.8G010000

Ligase (1):
Pahal.3G131200

Ligase (4):
Pahal.9G053633, Pahal.9G054500, Pahal.5G163300, Pahal.3G453300

Ligase (2):
Pahal.6G032100, Pahal.9G222600

Ligase (2):
Pahal.2G033900, Pahal.2G357900

Ligase (3):
Pahal.3G408100, Pahal.5G315100, Pahal.2G374500

Ligase (5):
Pahal.1G031600, Pahal.3G450600, Pahal.5G476800, Pahal.5G528050, Pahal.5G528100

Ligase (3):
Pahal.9G608700, Pahal.2G363000, Pahal.3G251200

Ligase (2):
Pahal.5G502200, Pahal.3G141900

Ligase (2):
Pahal.7G133100, Pahal.1G015900

Amidotransferase complex (3):
Pahal.8G201800, Pahal.9G148600, Pahal.7G311400

Ligase (3):
Pahal.4G357900, Pahal.6G283300, Pahal.7G131300

MapMan bin: Protein biosynthesis > aminoacyl-tRNA synthetase activities
Identifier: 17.2
Parent bin: Protein biosynthesis
Child terms with annotated genes: Protein biosynthesis > aminoacyl-tRNA synthetase activities > alanine-tRNA ligase (2); Protein biosynthesis > aminoacyl-tRNA synthetase activities > histidine-tRNA ligase (2); Protein biosynthesis > aminoacyl-tRNA synthetase activities > isoleucine-tRNA ligase (2); Protein biosynthesis > aminoacyl-tRNA synthetase activities > leucine-tRNA ligase (3); Protein biosynthesis > aminoacyl-tRNA synthetase activities > lysine-tRNA ligase (2); Protein biosynthesis > aminoacyl-tRNA synthetase activities > methionine-tRNA ligase (5); Protein biosynthesis > aminoacyl-tRNA synthetase activities > phenylalanine-tRNA ligase (1); Protein biosynthesis > aminoacyl-tRNA synthetase activities > phenylalanine-tRNA ligase heterodimer (2); Protein biosynthesis > aminoacyl-tRNA synthetase activities > proline-tRNA ligase (2); Protein biosynthesis > aminoacyl-tRNA synthetase activities > serine-tRNA ligase (2); Protein biosynthesis > aminoacyl-tRNA synthetase activities > threonine-tRNA ligase (3); Protein biosynthesis > aminoacyl-tRNA synthetase activities > arginine-tRNA ligase (1); Protein biosynthesis > aminoacyl-tRNA synthetase activities > tryptophan-tRNA ligase (4); Protein biosynthesis > aminoacyl-tRNA synthetase activities > tyrosine-tRNA ligase (2); Protein biosynthesis > aminoacyl-tRNA synthetase activities > valine-tRNA ligase (2); Protein biosynthesis > aminoacyl-tRNA synthetase activities > asparagine-tRNA ligase (3); Protein biosynthesis > aminoacyl-tRNA synthetase activities > aspartate-tRNA ligase (5); Protein biosynthesis > aminoacyl-tRNA synthetase activities > cysteine-tRNA ligase (3); Protein biosynthesis > aminoacyl-tRNA synthetase activities > glutamine-tRNA ligase (2); Protein biosynthesis > aminoacyl-tRNA synthetase activities > glutamate-tRNA ligase (2); Protein biosynthesis > aminoacyl-tRNA synthetase activities > glutamyl-tRNA-dependent amidotransferase complex (3); Protein biosynthesis > aminoacyl-tRNA synthetase activities > glycine-tRNA ligase (3)
